Organism: Triticum aestivum
Source: MapMan bin assignment (PLAZA 5.0)

Genes assigned to this bin (38):
LOC123043615, LOC123047204, LOC123051494, LOC123055007, LOC123057950, LOC123061123, LOC123062352, LOC123062673, LOC123071491, LOC123078203, LOC123079489, LOC123079824, LOC123085712, LOC123086349, LOC123088791, LOC123091693, LOC123092295, LOC123096653, LOC123097636, LOC123104171, LOC123106936, LOC123112410, LOC123121929, LOC123124675, LOC123132644,
LOC123135024, LOC123136739, LOC123144220, LOC123149981, LOC123161234, LOC123166216, LOC123170285, LOC123182179, LOC123187416, LOC123190855, LOC123191714, LOC543179, LOC543403

MapMan bin: RNA biosynthesis > transcriptional regulation > bZIP  transcription factor superfamily > TGA transcription factor activity > transcription factor (TGA)
Identifier: 15.5.4.4.1
Parent bin: RNA biosynthesis > transcriptional regulation > bZIP  transcription factor superfamily > TGA transcription factor activity
